L-arabinose degradation via L-ribulose in Pedobacter chinensis

Class: Carbohydrate degradation. Proteins placed by automatic annotation (unreviewed entries).

Sub-pathway: D-xylulose 5-phosphate from L-arabinose (bacterial route)
Step 1 of 3: L-arabinose isomerase (EC 5.3.1.4). Genes: araA (DU508_02495, A0A369PYS0)
  beta-L-arabinopyranose = L-ribulose [RHEA:14821]
Step 2 of 3: ribulokinase (EC 2.7.1.16). Genes: DU508_02485 (A0A369Q4I9)
  L-ribulose + ATP = L-ribulose 5-phosphate + ADP + H(+) [RHEA:22072]
